Organism: Solanum lycopersicum
Source: MapMan bin assignment (MapMan store resource 539)

Genes assigned to this bin (2):
- LOC101247252 (uncharacterized LOC101247252)
- Solyc05g046390

MapMan bin: Cellular respiration > oxidative phosphorylation > NADH dehydrogenase complex > non-core modules > beta subcomplex > component NDUFB4/B15
Identifier: 2.4.1.4.2.4
Parent bin: Cellular respiration > oxidative phosphorylation > NADH dehydrogenase complex > non-core modules > beta subcomplex
